Arginine and proline metabolism in Giardia intestinalis (strain ATCC 50803 / WB clone C6)
Subsystem of Path2Models BMID000000140944, a genome-scale metabolic model of Giardia intestinalis (strain ATCC 50803 / WB clone C6). It holds 7 reactions and 5 genes.
The model assigns no subsystems; reactions are grouped by the KEGG pathway of their KEGG reaction, so a group may be only a fragment of its pathway. Arrows are two-way because the pipeline did not curate directions.

reaction | equation | compartment | EC | gene rule | PMID
MNXR3940_i: Carbamoyl-phosphate:L-ornithine carbamoyltransferase | H(+) + L-citrulline zwitterion + phosphate <-> L-ornithinium(1+) + carbamoyl phosphate(2-) | intracellular | 2.1.3.3 | GL50803_10311 | -
MNXR3986_i: L-ornithine carboxy-lyase (putrescine-forming) | H(+) + L-ornithinium(1+) <-> putrescine + CO(2) | intracellular | 4.1.1.17 | GL50803_94582 | -
MNXR1064_i: ATP:carbamate phosphotransferase | 2 H(+) + carbamoyl phosphate(2-) + ADP <-> CO(2) + NH4(+) + ATP | intracellular | 2.7.2.2 | GL50803_16453 | -
MNXR33333_i: L-Glutamate:NADP+ oxidoreductase (deaminating) | H2O + NADP(+) + L-glutamate <-> H(+) + NH4(+) + 2-oxoglutarate + NADPH | intracellular | 1.4.1.13, 1.4.1.2, 1.4.1.3, 1.4.1.4 | GL50803_21942 | -
MNXR59766_i: L-erythro-4-hydroxyglutamate:2-oxoglutarate aminotransferase | 2-oxoglutarate + 4-hydroxy-L-glutamate(1-) <-> L-glutamate + D-4-hydroxy-2-oxoglutarate | intracellular | 2.6.1.1, 2.6.1.23 | GL50803_91056 | -
MNXR59767_i: D-Aspartate:2-oxoglutarate aminotransferase | 4-hydroxy-L-glutamate(1-) + oxaloacetate <-> D-4-hydroxy-2-oxoglutarate + D-aspartate(1-) | intracellular | 2.6.1.21 | GL50803_91056 | -
MNXR32818_i: L-glutamate:NAD+ oxidoreductase (deaminating) | H2O + NAD(+) + L-glutamate <-> H(+) + NADH(2-) + NH4(+) + 2-oxoglutarate | intracellular | 1.4.1.2, 1.4.1.3, 1.4.1.4 | GL50803_21942 | -

Genes: GL50803_16453, GL50803_21942, GL50803_10311, GL50803_91056, GL50803_94582